(R)-noradrenaline biosynthesis in Macaca fascicularis

Class: Catecholamine biosynthesis. Proteins placed by automatic annotation (unreviewed entries).

Sub-pathway: (R)-noradrenaline from dopamine
Step 1 of 1: dopamine beta-monooxygenase (EC 1.14.17.1). Genes: ENSMFAG00000041482.2 (A0A2K5WW80)
  dopamine + 2 L-ascorbate + O2 = (R)-noradrenaline + 2 monodehydro-L-ascorbate radical + H2O [RHEA:19117]
